L-lysine biosynthesis via DAP pathway in Streptomyces mobaraensis

Class: Amino-acid biosynthesis. Proteins placed by automatic annotation (unreviewed entries).

Sub-pathway: (S)-tetrahydrodipicolinate from L-aspartate
Step 1 of 4: aspartate kinase (EC 2.7.2.4). Genes: FRZ00_09940 (A0A5N5WAE3)
  L-aspartate + ATP = 4-phospho-L-aspartate + ADP [RHEA:23776]
Step 2 of 4: aspartate-semialdehyde dehydrogenase (EC 1.2.1.11). Genes: asd (FRZ00_05365, A0A5N5WCP0)
  L-aspartate 4-semialdehyde + phosphate + NADP(+) = 4-phospho-L-aspartate + NADPH + H(+) [RHEA:24284]
Step 3 of 4: 4-hydroxy-tetrahydrodipicolinate synthase (EC 4.3.3.7). Genes: dapA (FRZ00_34245, A0A5N5VX22), dapA (FRZ00_18325, A0A5N5W5X9)
  L-aspartate 4-semialdehyde + pyruvate = (2S,4S)-4-hydroxy-2,3,4,5-tetrahydrodipicolinate + H2O + H(+) [RHEA:34171]
Step 4 of 4: 4-hydroxy-tetrahydrodipicolinate reductase (EC 1.17.1.8). Genes: dapB (FRZ00_34265, A0A5N5VWT3)
  (S)-2,3,4,5-tetrahydrodipicolinate + NAD(+) + H2O = (2S,4S)-4-hydroxy-2,3,4,5-tetrahydrodipicolinate + NADH + H(+) [RHEA:35323]
  (S)-2,3,4,5-tetrahydrodipicolinate + NADP(+) + H2O = (2S,4S)-4-hydroxy-2,3,4,5-tetrahydrodipicolinate + NADPH + H(+) [RHEA:35331]

Sub-pathway: LL-2,6-diaminopimelate from (S)-tetrahydrodipicolinate (succinylase route)
Step 1 of 3: 2,3,4,5-tetrahydropyridine-2,6-dicarboxylate N-succinyltransferase (EC 2.3.1.117). Genes: dapD (FRZ00_18330, A0A5N5W645)
  (S)-2,3,4,5-tetrahydrodipicolinate + succinyl-CoA + H2O = (S)-2-succinylamino-6-oxoheptanedioate + CoA [RHEA:17325]

Sub-pathway: DL-2,6-diaminopimelate from LL-2,6-diaminopimelate
Step 1 of 1: diaminopimelate epimerase (EC 5.1.1.7). Genes: dapF (FRZ00_15730, A0A5N5W7D1)
  (2S,6S)-2,6-diaminopimelate = meso-2,6-diaminopimelate [RHEA:15393]

Sub-pathway: L-lysine from DL-2,6-diaminopimelate
Step 1 of 1: diaminopimelate decarboxylase (EC 4.1.1.20). Genes: lysA (FRZ00_17025, A0A5N5W6W5), lysA (FRZ00_03345, A0A5N5WFJ4)
  meso-2,6-diaminopimelate + H(+) = L-lysine + CO2 [RHEA:15101]
